superpathway of purine nucleotides de novo biosynthesis I

Organism: Anacardium occidentale
Source: CashewCyc enzyme list, placed on PMN pathways by enzyme name (computationally predicted pathway/genome database)

Steps:
[5-aminoimidazole ribonucleotide biosynthesis I]
1. 5-phospho-α-D-ribose 1-diphosphate + L-glutamine + H2O => 5-phospho-β-D-ribosylamine + diphosphate + L-glutamate (EC 2.4.2.14; PRPPAMIDOTRANS-RXN)
   enzyme: amidophosphoribosyltransferase, encoded by Anaoc.1129s0001, Anaoc.0003s1781
2. 5-phospho-β-D-ribosylamine + ATP + glycine => H+ + ADP + phosphate + N1-(5-phospho-β-D-ribosyl)glycinamide (EC 6.3.4.13; GLYRIBONUCSYN-RXN)
   no enzyme is linked to this step in the database
3. an N10-formyltetrahydrofolate + N1-(5-phospho-β-D-ribosyl)glycinamide => a tetrahydrofolate + N2-formyl-N1-(5-phospho-β-D-ribosyl)glycinamide + H+ (EC 2.1.2.2; GART-RXN)
   enzyme: phosphoribosylglycinamide formyltransferase, encoded by Anaoc.0007s1609, Anaoc.0016s0079
4. ATP + N2-formyl-N1-(5-phospho-β-D-ribosyl)glycinamide + L-glutamine + H2O => H+ + L-glutamate + ADP + phosphate + 2-(formamido)-N1-(5-phospho-β-D-ribosyl)acetamidine (EC 6.3.5.3; FGAMSYN-RXN)
   enzyme: phosphoribosylformylglycinamide synthetase, encoded by Anaoc.0317s0003, Anaoc.0011s0787, Anaoc.0016s1135
5. ATP + 2-(formamido)-N1-(5-phospho-β-D-ribosyl)acetamidine => H+ + ADP + phosphate + 5-amino-1-(5-phospho-β-D-ribosyl)imidazole (EC 6.3.3.1; AIRS-RXN)
   enzyme: phosphoribosylformylglycinamide cyclo-ligase, encoded by Anaoc.0003s0903, Anaoc.0021s0107, Anaoc.0609s0008
[inosine-5'-phosphate biosynthesis II]
6. 5-amino-1-(5-phospho-β-D-ribosyl)imidazole + CO2 <=> 2 H+ + 5-amino-1-(5-phospho-D-ribosyl)imidazole-4-carboxylate (EC 4.1.1.21; AIRCARBOXY-RXN)
   enzyme: phosphoribosylaminoimidazole carboxylase, encoded by Anaoc.0005s1679, Anaoc.0005s1680
7. ATP + 5-amino-1-(5-phospho-D-ribosyl)imidazole-4-carboxylate + L-aspartate => H+ + ADP + phosphate + 5'-phosphoribosyl-4-(N-succinocarboxamide)-5-aminoimidazole (EC 6.3.2.6; SAICARSYN-RXN)
   enzyme: phosphoribosylaminoimidazole-succinocarboxamide synthase, encoded by Anaoc.0009s0736, Anaoc.0857s0011
8. 5'-phosphoribosyl-4-(N-succinocarboxamide)-5-aminoimidazole => fumarate + 5-amino-1-(5-phospho-D-ribosyl)imidazole-4-carboxamide (EC 4.3.2.2; AICARSYN-RXN)
   enzyme: 5'-phosphoribosyl-4-(N-succinocarboxamide)-5-aminoimidazole lyase, encoded by Anaoc.0987s0009, Anaoc.0011s0735, Anaoc.0016s1083
9. an N10-formyltetrahydrofolate + 5-amino-1-(5-phospho-D-ribosyl)imidazole-4-carboxamide => a tetrahydrofolate + 5-formamido-1-(5-phospho-D-ribosyl)-imidazole-4-carboxamide (EC 2.1.2.3; AICARTRANSFORM-RXN)
   enzyme: AICAR transformylase, encoded by Anaoc.0007s0005, Anaoc.0011s1529
10. 5-formamido-1-(5-phospho-D-ribosyl)-imidazole-4-carboxamide => IMP + H2O (EC 3.5.4.10; IMPCYCLOHYDROLASE-RXN)
   enzyme: IMP cyclohydrolase, encoded by Anaoc.0007s0005, Anaoc.0011s1529
[guanosine ribonucleotides de novo biosynthesis]
11. IMP + H2O + NAD+ <=> XMP + NADH + H+ (EC 1.1.1.205; IMP-DEHYDROG-RXN)
   enzyme: inosine 5'-monophosphate dehydrogenase, encoded by Anaoc.0018s0061
12. XMP + H2O + L-glutamine + ATP => 2 H+ + L-glutamate + GMP + diphosphate + AMP (EC 6.3.5.2; GMP-SYN-GLUT-RXN)
   enzyme: xanthosine-5'-phosphate:L-glutamine amido-ligase (AMP-forming), encoded by Anaoc.0004s2085, Anaoc.0015s0065, Anaoc.0004s2081
13. ATP + GMP <=> ADP + GDP (EC 2.7.4.8; GUANYL-KIN-RXN)
   enzyme: guanylate kinase, encoded by Anaoc.0010s0398, Anaoc.0008s0533, Anaoc.0018s0498, Anaoc.0018s0488
14. ATP + GDP => ADP + GTP (EC 2.7.4.6; GDPKIN-RXN)
   no enzyme is linked to this step in the database
[guanosine deoxyribonucleotides de novo biosynthesis I]
15. GDP + a reduced thioredoxin => dGDP + an oxidized thioredoxin + H2O (EC 1.17.4.1; GDPREDUCT-RXN)
   enzyme: ribonucleoside-diphosphate reductase, encoded by Anaoc.0017s0852, Anaoc.0017s0854, Anaoc.0004s0088, Anaoc.0001s1235, Anaoc.0011s0877, Anaoc.0016s0939
16. ATP + dGDP => ADP + dGTP (EC 2.7.4.6; DGDPKIN-RXN)
   no enzyme is linked to this step in the database
[adenosine ribonucleotides de novo biosynthesis]
17. L-aspartate + IMP + GTP => adenylosuccinate + phosphate + GDP + 2 H+ (EC 6.3.4.4; ADENYLOSUCCINATE-SYNTHASE-RXN)
   enzyme: adenylosuccinate synthetase, encoded by Anaoc.0010s0404
18. adenylosuccinate => AMP + fumarate (EC 4.3.2.2; AMPSYN-RXN)
   enzyme: adenylosuccinate lyase, encoded by Anaoc.0987s0009, Anaoc.0011s0735, Anaoc.0016s1083
19. ATP + AMP <=> 2 ADP (EC 2.7.4.3; ADENYL-KIN-RXN)
   enzyme: adenylate kinase, encoded by Anaoc.0592s0004, Anaoc.0009s1400, Anaoc.0020s0240, Anaoc.0014s0834, Anaoc.0003s0273, Anaoc.0004s1666, Anaoc.0006s0471, Anaoc.0001s0478, Anaoc.0006s0470, Anaoc.0026s0033, Anaoc.0147s0003, Anaoc.0016s1209, Anaoc.0228s0003, Anaoc.0005s1271, Anaoc.0015s0395, Anaoc.0735s0001, Anaoc.0735s0002
[adenosine deoxyribonucleotides de novo biosynthesis I]
20. ADP + a reduced thioredoxin => dADP + an oxidized thioredoxin + H2O (EC 1.17.4.1; ADPREDUCT-RXN)
21. ATP + dADP => ADP + dATP (EC 2.7.4.6; DADPKIN-RXN)
   no enzyme is linked to this step in the database

Genes (51): Anaoc.1129s0001, Anaoc.0003s1781, Anaoc.0007s1609, Anaoc.0016s0079, Anaoc.0317s0003, Anaoc.0011s0787, Anaoc.0016s1135, Anaoc.0003s0903, Anaoc.0021s0107, Anaoc.0609s0008, Anaoc.0005s1679, Anaoc.0005s1680, Anaoc.0009s0736, Anaoc.0857s0011, Anaoc.0987s0009, Anaoc.0011s0735, Anaoc.0016s1083, Anaoc.0007s0005, Anaoc.0011s1529, Anaoc.0018s0061, Anaoc.0004s2085, Anaoc.0015s0065, Anaoc.0004s2081, Anaoc.0010s0398, Anaoc.0008s0533, Anaoc.0018s0498, Anaoc.0018s0488, Anaoc.0017s0852, Anaoc.0017s0854, Anaoc.0004s0088, Anaoc.0001s1235, Anaoc.0011s0877, Anaoc.0016s0939, Anaoc.0010s0404, Anaoc.0592s0004, Anaoc.0009s1400, Anaoc.0020s0240, Anaoc.0014s0834, Anaoc.0003s0273, Anaoc.0004s1666, Anaoc.0006s0471, Anaoc.0001s0478, Anaoc.0006s0470, Anaoc.0026s0033, Anaoc.0147s0003, Anaoc.0016s1209, Anaoc.0228s0003, Anaoc.0005s1271, Anaoc.0015s0395, Anaoc.0735s0001, Anaoc.0735s0002

Identifier: PWY-841
Synonyms: purine biosynthesis 2
Pathway class: Purine Nucleotide De Novo Biosynthesis
Sub-pathways: guanosine deoxyribonucleotides de novo biosynthesis I; guanosine ribonucleotides de novo biosynthesis; adenosine ribonucleotides de novo biosynthesis; inosine-5'-phosphate biosynthesis II; 5-aminoimidazole ribonucleotide biosynthesis I
Linked pathways: glycine -> glycine biosynthesis I
Evidence in the reference record: computational

Summary (from the reference record of this pathway):
Purine nucleotides participate in many aspects of cellular metabolism including the structure of DNA and RNA, serving as enzyme cofactors, functioning in cellular signaling, acting as phosphate group donors, and generating cellular energy. Maintenance of the proper balance of intracellular pools of these nucleotides is critical to normal function. This occurs through a combination of de novo biosynthesis and salvage pathways for pre-existing purine bases, nucleosides and nucleotides. The de novo biosynthetic pathway for purine nucleotides is highly conserved among organisms, but its regulation and the organization of the genes encoding the enzymes vary. This fourteen step pathway contains ten steps that branch at IMP to form AMP and GMP, each in two steps. Regulation of the pathway has been well studied in microbes such as Escherichia coli, Bacillus subtilis and Saccharomyces cerevisiae, but little is known about its regulation in higher eukaryotes (metazoa and plants [PMID 8938402]). The pathway appears to vary in archaea [PMID 9150241]. Some organisms, such as the mycoplasmas, do not biosynthesize purine and pyrimidine bases de novo and must rely on salvage pathways [PMID 11737647]. In Saccharomyces cerevisiae regulation of the pathway occurs at both the enzyme level as shown in this pathway, and at the genetic level. For example, at the genetic level positive-acting regulatory proteins Bas1 and Pho2 and biosynthetic intermediates 5'-phosphoribosyl-4-(N-succinocarboxamide)-5-aminoimidazole and/or 5-amino-1-(5-phospho-D-ribosyl)imidazole-4-carboxamide are required to derepress ADE gene expression. Reviewed in [PMID 17052198] and [PMID 1574589].
